MapMan bin: RNA processing > pre-mRNA splicing > spliceosome-associated non-snRNP factor activities > splicing factor (RSZ21/22)
Species: Durio zibethinus
Database: MapMan bin assignment (PLAZA 5.0)
Identifier: 16.2.6.4
Parent bin: RNA processing > pre-mRNA splicing > spliceosome-associated non-snRNP factor activities

Genes assigned to this bin (3):
- Duzib150G1428
- Duzib168G0921
- Duzib268G0305
